Pathway: Lysine biosynthesis - Marinomonas posidonica
KEGG pathway mpc00300
Organism: Marinomonas posidonica (Prokaryotes > Bacteria > other Gammaproteobacteria > Marinomonas)
Derived from the reference map by orthology, which does not show that the pathway is active here.
Only part of this genome's gene assignments is listed here.
Class: Metabolism > Amino acid metabolism

## Reactions
- L-Aspartate => 4-Phospho-L-aspartate. ATP + L-Aspartate <=> ADP + 4-Phospho-L-aspartate (R00480, EC 2.7.2.4). Catalysed by aspartate kinase: Mar181_0676.
- meso-2,6-Diaminoheptanedioate => L-Lysine. meso-2,6-Diaminoheptanedioate <=> L-Lysine + CO2 (R00451, EC 4.1.1.20). Catalysed by diaminopimelate decarboxylase: Mar181_0716.
- N-Succinyl-LL-2,6-diaminoheptanedioate => LL-2,6-Diaminoheptanedioate. N-Succinyl-LL-2,6-diaminoheptanedioate + H2O <=> Succinate + LL-2,6-Diaminoheptanedioate (R02734, EC 3.5.1.18). Catalysed by succinyl-diaminopimelate desuccinylase: Mar181_2637.

## Modules complete in this genome
- Lysine biosynthesis, succinyl-DAP pathway, aspartate => lysine (M00016)
